Pyridoxal 5'-phosphate salvage in Actinophytocola xanthii

Class: Cofactor metabolism. Proteins placed by automatic annotation (unreviewed entries).

Sub-pathway: pyridoxal 5'-phosphate from pyridoxine 5'-phosphate
Step 1 of 1: pyridoxal 5'-phosphate synthase (EC 1.4.3.5). Genes: pdxH (BU204_09680, A0A1Q8CTR7)
  pyridoxine 5'-phosphate + O2 = pyridoxal 5'-phosphate + H2O2 [RHEA:15149]
  pyridoxamine 5'-phosphate + O2 + H2O = pyridoxal 5'-phosphate + H2O2 + NH4(+) [RHEA:15817]
